Pathway: Valine, leucine and isoleucine biosynthesis - Dechloromonas denitrificans
KEGG pathway dden00290
Organism: Dechloromonas denitrificans (Prokaryotes > Bacteria > Betaproteobacteria > Dechloromonas)
Projected from a reference pathway through KEGG orthologs, so not all of it need apply to this organism.
Class: Metabolism > Amino acid metabolism

## Valine/isoleucine biosynthesis, pyruvate => valine / 2-oxobutanoate => isoleucine (module M00019, complete in this genome)
1) Pyruvate => (S)-2-Acetolactate. (S)-2-Acetolactate + CO2 <=> 2 Pyruvate (R00226, EC 2.2.1.6). Catalysed by acetolactate synthase I/II/III large subunit: KI615_05160, ilvB (KI615_09665), ilvB (KI615_15635); acetolactate synthase I/III small subunit: ilvN (KI615_09660), ilvN (KI615_15630).
2) (S)-2-Acetolactate <=> 3-Hydroxy-3-methyl-2-oxobutanoic acid (R05071, EC 1.1.1.86). Catalysed by ketol-acid reductoisomerase: ilvC (KI615_15625).
3) 3-Hydroxy-3-methyl-2-oxobutanoic acid <=> (R)-2,3-Dihydroxy-3-methylbutanoate. (R)-2,3-Dihydroxy-3-methylbutanoate + NADP+ <=> 3-Hydroxy-3-methyl-2-oxobutanoic acid + NADPH + H+ (R04440, EC 1.1.1.86). Catalysed by ketol-acid reductoisomerase: ilvC.
* Alternative to steps 2-3: (S)-2-Acetolactate => (R)-2,3-Dihydroxy-3-methylbutanoate. (R)-2,3-Dihydroxy-3-methylbutanoate + NADP+ <=> (S)-2-Acetolactate + NADPH + H+ (R04439, EC 1.1.1.86). Catalysed by ketol-acid reductoisomerase: ilvC.
4) (R)-2,3-Dihydroxy-3-methylbutanoate => 3-Methyl-2-oxobutanoic acid. (R)-2,3-Dihydroxy-3-methylbutanoate <=> 3-Methyl-2-oxobutanoic acid + H2O (R04441, EC 4.2.1.9). Catalysed by dihydroxy-acid dehydratase: ilvD (KI615_01755).
5) 3-Methyl-2-oxobutanoic acid => L-Valine. L-Valine + 2-Oxoglutarate <=> 3-Methyl-2-oxobutanoic acid + L-Glutamate (R01214, EC 2.6.1.42). Catalysed by branched-chain amino acid aminotransferase: KI615_06185, KI615_21140.
6) New starting compound: 2-Oxobutanoate => (S)-2-Aceto-2-hydroxybutanoate. Pyruvate + 2-Oxobutanoate <=> (S)-2-Aceto-2-hydroxybutanoate + CO2 (R08648, EC 2.2.1.6). Catalysed by acetolactate synthase I/II/III large subunit: KI615_05160, ilvB; acetolactate synthase I/III small subunit: ilvN.
7) (S)-2-Aceto-2-hydroxybutanoate <=> (R)-3-Hydroxy-3-methyl-2-oxopentanoate (R05069, EC 1.1.1.86). Catalysed by ketol-acid reductoisomerase: ilvC.
8) (R)-3-Hydroxy-3-methyl-2-oxopentanoate <=> (R)-2,3-Dihydroxy-3-methylpentanoate. (R)-2,3-Dihydroxy-3-methylpentanoate + NADP+ <=> (R)-3-Hydroxy-3-methyl-2-oxopentanoate + NADPH + H+ (R05068, EC 1.1.1.86). Catalysed by ketol-acid reductoisomerase: ilvC.
9) (R)-2,3-Dihydroxy-3-methylpentanoate => (S)-3-Methyl-2-oxopentanoic acid. (R)-2,3-Dihydroxy-3-methylpentanoate <=> (S)-3-Methyl-2-oxopentanoic acid + H2O (R05070, EC 4.2.1.9). Catalysed by dihydroxy-acid dehydratase: ilvD.
10) (S)-3-Methyl-2-oxopentanoic acid => L-Isoleucine. L-Isoleucine + 2-Oxoglutarate <=> (S)-3-Methyl-2-oxopentanoic acid + L-Glutamate (R02199, EC 2.6.1.42). Catalysed by branched-chain amino acid aminotransferase: KI615_06185, KI615_21140.

## Leucine biosynthesis, 2-oxoisovalerate => 2-oxoisocaproate (module M00432, complete in this genome)
1) 3-Methyl-2-oxobutanoic acid + Acetyl-CoA => alpha-Isopropylmalate. alpha-Isopropylmalate + CoA <=> Acetyl-CoA + 3-Methyl-2-oxobutanoic acid + H2O (R01213, EC 2.3.3.13). Catalysed by 2-isopropylmalate synthase: KI615_15615, leuA (KI615_18825).
2) alpha-Isopropylmalate <=> (2R,3S)-3-Isopropylmalate. alpha-Isopropylmalate <=> 2-Isopropylmaleate + H2O (R03968, EC 4.2.1.33). Catalysed by 3-isopropylmalate/(R)-2-methylmalate dehydratase large subunit: leuC (KI615_17485); 3-isopropylmalate/(R)-2-methylmalate dehydratase small subunit: leuD (KI615_17475). Then: (2R,3S)-3-Isopropylmalate <=> 2-Isopropylmaleate + H2O (R04001, EC 4.2.1.33). Catalysed by 3-isopropylmalate/(R)-2-methylmalate dehydratase large subunit: leuC; 3-isopropylmalate/(R)-2-methylmalate dehydratase small subunit: leuD.
3) (2R,3S)-3-Isopropylmalate => 4-Methyl-2-oxopentanoate. (2R,3S)-3-Isopropylmalate + NAD+ <=> (2S)-2-Isopropyl-3-oxosuccinate + NADH + H+ (R04426, EC 1.1.1.85). Catalysed by 3-isopropylmalate dehydrogenase: leuB (KI615_17470). Then: 4-Methyl-2-oxopentanoate + CO2 <=> (2S)-2-Isopropyl-3-oxosuccinate (R01652). Non-enzymatic.

## Isoleucine biosynthesis, pyruvate => 2-oxobutanoate (module M00535, partly present)
1) Pyruvate => (R)-2-Methylmalate. Reaction R07399. No gene is listed for this step.
2) (R)-2-Methylmalate => 2-Methylmaleate. (R)-2-Methylmalate <=> 2-Methylmaleate + H2O (R03896, EC 4.2.1.35). Catalysed by 3-isopropylmalate/(R)-2-methylmalate dehydratase large subunit: leuC; 3-isopropylmalate/(R)-2-methylmalate dehydratase small subunit: leuD.
3) 2-Methylmaleate => D-erythro-3-Methylmalate. 2-Methylmaleate + H2O <=> D-erythro-3-Methylmalate (R03898, EC 4.2.1.35). Catalysed by 3-isopropylmalate/(R)-2-methylmalate dehydratase large subunit: leuC; 3-isopropylmalate/(R)-2-methylmalate dehydratase small subunit: leuD.
4) D-erythro-3-Methylmalate => 2-Oxobutanoate. 2-Oxobutanoate + CO2 + NADH + H+ <=> D-erythro-3-Methylmalate + NAD+ (R00994, EC 1.1.1.85). Catalysed by 3-isopropylmalate dehydrogenase: leuB.

## Further reactions
* L-Threonine => 2-Oxobutanoate. L-Threonine <=> 2-Oxobutanoate + Ammonia (R00996, EC 4.3.1.19). Catalysed by threonine dehydratase: ilvA (KI615_21350).
* 3-Methyl-2-oxobutanoic acid <=> L-Valine. L-Valine + Pyruvate <=> 3-Methyl-2-oxobutanoic acid + L-Alanine (R01215, EC 2.6.1.66). Catalysed by alanine-synthesizing transaminase: KI615_12455.
* L-Leucine <=> 4-Methyl-2-oxopentanoate. L-Leucine + 2-Oxoglutarate <=> 4-Methyl-2-oxopentanoate + L-Glutamate (R01090, EC 2.6.1.42). Catalysed by branched-chain amino acid aminotransferase: KI615_06185, KI615_21140.

## Compounds on the reference map, across all species
Pyruvate; Acetyl-CoA; 2-Oxobutanoate; L-Leucine; 3-Methyl-2-oxobutanoic acid; L-Valine; L-Threonine; 4-Methyl-2-oxopentanoate; L-Isoleucine; (S)-3-Methyl-2-oxopentanoic acid; 2-Methylmaleate; alpha-Isopropylmalate; (R)-2-Methylmalate; 2-Isopropylmaleate; 3-Hydroxy-3-methyl-2-oxobutanoic acid; (2S)-2-Isopropyl-3-oxosuccinate; (R)-2,3-Dihydroxy-3-methylbutanoate; (2R,3S)-3-Isopropylmalate; (S)-2-Aceto-2-hydroxybutanoate; (R)-2,3-Dihydroxy-3-methylpentanoate; (S)-2-Acetolactate; D-erythro-3-Methylmalate; (R)-3-Hydroxy-3-methyl-2-oxopentanoate

## Modules complete in this genome
* Valine/isoleucine biosynthesis, pyruvate => valine / 2-oxobutanoate => isoleucine (M00019)
* Isoleucine biosynthesis, threonine => 2-oxobutanoate => isoleucine (M00570)
* Leucine biosynthesis, 2-oxoisovalerate => 2-oxoisocaproate (M00432)

## Related pathways
* Glycine, serine and threonine metabolism; Valine, leucine and isoleucine degradation; Pyruvate metabolism
